Enzyme: Sirt5
Organism: Rattus norvegicus (translated from human by orthology)
Modification: post translational modification
Protein name: NAD-dependent protein deacylase sirtuin-5, mitochondrial

Substrates and sites (the sources may list a subunit or partner of the modifying enzyme):
Hmgcs2: Lys83 [SIGNOR; PMID 24315375]; Lys310 [SIGNOR; PMID 24315375]